Gut microbiome atlas model msp_1271: genome-scale metabolic model of unclassified Ruminococcus (metagenomic species pangenome msp_1271)
An automatically built model of a metagenomic species pangenome from the Human Gut Microbiome Atlas. It has no gene rules.

The model has 867 reactions, 911 metabolites and 0 genes. Metabolites by compartment: cytosol 790, boundary 120, extracellularC 1.
The model file names no subsystems; reactions are grouped by the subsystem or pathway that their identifiers have in BiGG, VMH, KEGG or MetaCyc, so a group may be only a fragment of its pathway.

Subsystems (reactions, genes):
- Reactions with no subsystem: 194, 0
- Transport: 131, 0
- Exchange and demand reactions: 112, 0
- Fatty acid biosynthesis: 44, 0
- Purine metabolism: 37, 0
- Phenylalanine, tyrosine and tryptophan biosynthesis: 18, 0
- Pyrimidine metabolism: 16, 0
- Starch and sucrose metabolism: 15, 0
- Glycolysis / Gluconeogenesis: 13, 0
- Cysteine and methionine metabolism: 13, 0
- Glycine, serine and threonine metabolism: 13, 0
- Aminoacyl-tRNA biosynthesis: 13, 0
- Porphyrin and chlorophyll metabolism: 12, 0
- Terpenoid backbone biosynthesis: 12, 0
- Arginine and proline metabolism: 11, 0
- Lysine biosynthesis: 11, 0
- Pantothenate and CoA biosynthesis: 9, 0
- Nicotinate and nicotinamide metabolism: 9, 0
- Alanine, aspartate and glutamate metabolism: 9, 0
- Fructose and mannose metabolism: 9, 0
- Pyruvate metabolism: 8, 0
- Thiamine metabolism: 7, 0
- One carbon pool by folate: 7, 0
- Valine, leucine and isoleucine biosynthesis: 7, 0
- Citrate cycle (TCA cycle): 6, 0
- Amino sugar and nucleotide sugar metabolism: 6, 0
- Ubiquinone and other terpenoid-quinone biosynthesis: 6, 0
- Drug metabolism - other enzymes: 6, 0
- Galactose metabolism: 5, 0
- Glyoxylate and dicarboxylate metabolism: 5, 0
- Propanoate metabolism: 5, 0
- Pentose phosphate pathway: 5, 0
- Valine, leucine and isoleucine degradation: 5, 0
- Glycerophospholipid metabolism: 5, 0
- Peptidoglycan biosynthesis: 5, 0
- Riboflavin metabolism: 4, 0
- Butanoate metabolism: 4, 0
- Vitamin B6 metabolism: 3, 0
- D-Glutamine and D-glutamate metabolism: 3, 0
- Nitrogen metabolism: 2, 0
- Synthesis and degradation of ketone bodies: 2, 0
- Lysine degradation: 2, 0
- beta-Alanine metabolism: 2, 0
- Glutathione metabolism: 2, 0
- Sulfur metabolism: 2, 0
- Methane metabolism: 2, 0
- Folate biosynthesis: 2, 0
- Glycerolipid metabolism: 2, 0
- Carbon fixation in photosynthetic organisms: 2, 0
- Histidine metabolism: 2, 0
- Biotin metabolism: 2, 0
- Pentose and glucuronate interconversions: 2, 0
- Cyanoamino acid metabolism: 2, 0
- Tyrosine metabolism: 2, 0
- Sphingolipid metabolism: 2, 0
- Naphthalene degradation: 2, 0
- Fatty Acid Degradation: 2, 0
- Chloroalkane and chloroalkene degradation: 2, 0
- pyruvate fermentation to acetate and lactate I: 1, 0
- superoxide radicals degradation: 1, 0
- D-Alanine metabolism: 1, 0
- S-methyl-5-thio-alpha-D-ribose 1-phosphate degradation II: 1, 0
- beta-alanine biosynthesis II: 1, 0
- L-lysine biosynthesis I: 1, 0
- Taurine and hypotaurine metabolism: 1, 0
- Phenylalanine metabolism: 1, 0
- methylglyoxal degradation VI: 1, 0
- Tryptophan metabolism: 1, 0
- superpathway of seleno-compound metabolism: 1, 0
- lactose degradation II: 1, 0
- Phenylpropanoid biosynthesis: 1, 0
- Isoflavonoid biosynthesis: 1, 0
- Biosynthesis of ansamycins: 1, 0
- glycine betaine biosynthesis IV (from glycine): 1, 0
- long-chain fatty acid activation: 1, 0
- N-Glycan biosynthesis: 1, 0
- UREA CYCLE: 1, 0
- vancomycin resistance I: 1, 0
- Biosynthesis of unsaturated fatty acids: 1, 0
- superpathway of fatty acid biosynthesis II (plant): 1, 0
- palmitate biosynthesis I (animals and fungi): 1, 0
- Flavone and flavonol biosynthesis: 1, 0
- ATP biosynthesis: 1, 0
- L-leucine degradation I: 1, 0

Biomass reaction Biomass_Bacteria: 54.613 H2O + 59.98 ATP + 0.001787 NAD + 4.5e-05 NADH + 0.000335 NADPH + 0.000112 NADP + 0.000168 CoA + 0.01128 NH3 + 0.000223 FAD + 0.000223 Pyridoxal phosphate + 0.000223 S-Adenosyl-L-methionine + 0.000279 Acetyl-CoA + 0.2557 L-Glutamate + 0.000223 Heme + 0.003008 Mn2+ + 0.5953 Glycine + 0.003008 Zn2+ + 0.4991 L-Alanine + 0.2091 GTP + 0.3334 L-Lysine + 0.2342 L-Aspartate + 0.000223 GSH + 0.00376 Sulfate + 0.2874 L-Arginine + 0.1298 CTP + 0.2557 L-Glutamine + 0.2097 L-Serine + 0.000223 TPP + 0.003008 Cu2+ + 0.1493 L-Methionine + 0.1401 UTP + 0.004512 Ca2+ + 0.05523 L-Tryptophan + 0.18 L-Phenylalanine + 0.134 L-Tyrosine + 3.1e-05 Malonyl-CoA + 9.8e-05 Succinyl-CoA + 0.08899 L-Cysteine + 0.000223 Tetrahydrofolate + 0.004512 Cl- + 0.4378 L-Leucine + 0.02481 dATP + 0.03327 Putrescine + 0.0921 L-Histidine + 0.000223 5-10-Methylenetetrahydrofolate + 0.2148 L-Proline + 0.2342 L-Asparagine + 0.003008 Co2+ + 0.4119 L-Valine + 0.2465 L-Threonine + 0.000223 10-Formyltetrahydrofolate + 0.000223 Chorismate + 0.000223 Riboflavin + 0.02561 dGTP + 0.007519 Mg + 0.006744 Spermidine + 0.2823 L-Isoleucine + 0.000223 5-Methyltetrahydrofolate + 0.02561 dCTP + 0.02481 TTP + 0.000223 Siroheme + 5.5e-05 Bactoprenyl diphosphate + 0.006767 Fe2+ + 0.006767 fe3 + 0.001345 two linked disacharide tripeptide murein units (uncrosslinked, middle of chain) + 0.000605 two disacharide linked murein units, tripeptide crosslinked tetrapeptide (A2pm->D-ala) (middle of chain) + 0.005381 two linked disacharide tetrapeptide murein units (uncrosslinked, middle of chain) + 0.005448 two disacharide linked murein units, tetrapeptide corsslinked tetrapeptide (A2pm->D-ala) (middle of chain) + 0.000673 three disacharide linked murein units (tetrapeptide crosslinked tetrapeptide (A2pm->D-ala) & tetrapeptide corsslinked tetrapeptide (A2pm->D-ala)) (middle of chain) => 59.81 ADP + 58.8062 Phosphate + 0.7498 PPi + 59.81 H+ + Biomass